RNA processing > RNA modification > RNA 5'-end processing > RNA-dependent RNase P complex > component RPP25/POP6 or RPP20/POP7
Physcomitrium patens, MapMan bin assignment (MapMan store resource 542)

Identifier: 16.2.1.2.6
Parent bin: RNA processing > RNA modification > RNA 5'-end processing > RNA-dependent RNase P complex

Genes assigned to this bin (3):
- pp3c20_14330v3.1
- pp3c23_8810v3.1
- pp3c24_4680v3.1
